Lipoprotein biosynthesis (signal peptide cleavage) in Exiguobacterium oxidotolerans

Class: Protein modification. Proteins placed by automatic annotation (unreviewed entries).

Other members. Genes: lspA (EXIGUO9Y_30055, A0A653ICB9)
